7,8-dihydroneopterin triphosphate biosynthesis in Aureimonas phyllosphaerae

Class: Cofactor biosynthesis. Proteins placed by automatic annotation (unreviewed entries).

Sub-pathway: 7,8-dihydroneopterin triphosphate from GTP
Step 1 of 1: GTP cyclohydrolase I (EC 3.5.4.16). Genes: folE (GGR05_001584, A0A7W6BVE4)
  GTP + H2O = 7,8-dihydroneopterin 3'-triphosphate + formate + H(+) [RHEA:17473]
